# Multi-process regulation > phosphatidylinositol and inositol phosphate system > degradation > inositol-phosphate monophosphatase (IMPL)

Organism: Chara braunii
Source: MapMan bin assignment (PLAZA 5.0)

Genes assigned to this bin (1):
- CBR_g30341

Identifier: 27.5.2.2
Parent bin: Multi-process regulation > phosphatidylinositol and inositol phosphate system > degradation
